Galactose metabolism - Candidatus Sulfurimonas baltica
KEGG pathway sbal00052
Organism: Candidatus Sulfurimonas baltica (Prokaryotes > Bacteria > Campylobacterota > Sulfurimonas)
Genes are placed on KEGG's reference pathway by orthology. The organism may not use every step.
Class: Metabolism > Carbohydrate metabolism

## Reactions
- alpha-D-Galactose 1-phosphate + UDP-glucose <=> UDP-alpha-D-galactose + D-Glucose 1-phosphate. UDP-glucose + alpha-D-Galactose 1-phosphate <=> D-Glucose 1-phosphate + UDP-alpha-D-galactose (R00955, EC 2.7.7.12). Catalysed by UDPglucose--hexose-1-phosphate uridylyltransferase: galT (HUE88_11945).
- D-Tagatose 6-phosphate <=> D-Tagatose 1,6-bisphosphate. D-Tagatose 6-phosphate + ATP <=> D-Tagatose 1,6-bisphosphate + ADP (R03236, EC 2.7.1.11). Catalysed by 6-phosphofructokinase 1: HUE88_11970.
- D-Tagatose 6-phosphate <=> D-Tagatose 1,6-bisphosphate. CTP + D-Tagatose 6-phosphate <=> CDP + D-Tagatose 1,6-bisphosphate (R03237, EC 2.7.1.11). Catalysed by 6-phosphofructokinase 1: HUE88_11970.
- D-Tagatose 6-phosphate <=> D-Tagatose 1,6-bisphosphate. UTP + D-Tagatose 6-phosphate <=> UDP + D-Tagatose 1,6-bisphosphate (R03238, EC 2.7.1.11). Catalysed by 6-phosphofructokinase 1: HUE88_11970.
- D-Tagatose 6-phosphate <=> D-Tagatose 1,6-bisphosphate. ITP + D-Tagatose 6-phosphate <=> IDP + D-Tagatose 1,6-bisphosphate (R03239, EC 2.7.1.11). Catalysed by 6-phosphofructokinase 1: HUE88_11970.
- D-Glucose 1-phosphate <=> UDP-glucose. UTP + D-Glucose 1-phosphate <=> Diphosphate + UDP-glucose (R00289, EC 2.7.7.9). Catalysed by UTP--glucose-1-phosphate uridylyltransferase: galU (HUE88_02960).
- D-Glucose 1-phosphate <=> alpha-D-Glucose 6-phosphate (R00959, EC 5.4.2.2). Catalysed by phosphoglucomutase: HUE88_01580; phosphomannomutase / phosphoglucomutase: HUE88_09445.
